Protein homeostasis > proteolysis > metallopeptidase activities > M48 families > zinc metalloprotease (PGM48)
Eragrostis curvula, MapMan bin assignment (PLAZA 5.0)

Identifier: 19.4.5.5.1
Parent bin: Protein homeostasis > proteolysis > metallopeptidase activities > M48 families

Genes assigned to this bin (1):
- EJB05_56559
